Pathway: Butanoate metabolism - Balaenoptera acutorostrata scammoni (minke whale)
KEGG pathway bacu00650
Organism: Balaenoptera acutorostrata scammoni (minke whale) (Eukaryotes > Animals > Mammals > Artiodactyla)
Projected from a reference pathway through KEGG orthologs, so not all of it need apply to this organism.
Class: Metabolism > Carbohydrate metabolism

## GABA (gamma-Aminobutyrate) shunt (module M00027, complete in this genome)
1. L-Glutamate => 4-Aminobutanoate. L-Glutamate <=> 4-Aminobutanoate + CO2 (R00261, EC 4.1.1.15). Catalysed by glutamate decarboxylase: GAD2 (102997733), GAD1 (103010874).
2. 4-Aminobutanoate <=> Succinate semialdehyde. 4-Aminobutanoate + 2-Oxoglutarate <=> Succinate semialdehyde + L-Glutamate (R01648, EC 2.6.1.19). Catalysed by 4-aminobutyrate aminotransferase / (S)-3-amino-2-methylpropionate transaminase: ABAT (103007510).
3. Succinate semialdehyde => Succinate. Succinate semialdehyde + NAD+ + H2O <=> Succinate + NADH + H+ (R00713, EC 1.2.1.24). Catalysed by succinate-semialdehyde dehydrogenase: ALDH5A1 (103016976).

## Ketone body biosynthesis, acetyl-CoA => acetoacetate/3-hydroxybutyrate/acetone (module M00088, partly present)
1. Acetyl-CoA <=> Acetoacetyl-CoA. 2 Acetyl-CoA <=> CoA + Acetoacetyl-CoA (R00238, EC 2.3.1.9). Catalysed by acetyl-CoA C-acetyltransferase: ACAT1 (103001263), ACAT2 (103009818).
2. Acetoacetyl-CoA + Acetyl-CoA => (S)-3-Hydroxy-3-methylglutaryl-CoA. (S)-3-Hydroxy-3-methylglutaryl-CoA + CoA <=> Acetyl-CoA + H2O + Acetoacetyl-CoA (R01978, EC 2.3.3.10). Catalysed by hydroxymethylglutaryl-CoA synthase: HMGCS2 (103004933), HMGCS1 (103006191).
3. (S)-3-Hydroxy-3-methylglutaryl-CoA => Acetoacetate + Acetyl-CoA. (S)-3-Hydroxy-3-methylglutaryl-CoA <=> Acetyl-CoA + Acetoacetate (R01360, EC 4.1.3.4). Catalysed by hydroxymethylglutaryl-CoA lyase: HMGCLL1 (103017112), HMGCL (103017992).
4. Acetoacetate <=> (R)-3-Hydroxybutanoate. (R)-3-Hydroxybutanoate + NAD+ <=> Acetoacetate + NADH + H+ (R01361, EC 1.1.1.30). Catalysed by 3-hydroxybutyrate dehydrogenase: BDH1 (102999592).
5. From the product of step 3: Acetoacetate => Acetone. Reaction R01366. No gene is listed for this step.

## Further reactions
* Acetoacetate <=> Acetoacetyl-CoA. Succinyl-CoA + Acetoacetate <=> Succinate + Acetoacetyl-CoA (R00410, EC 2.8.3.5). Catalysed by 3-oxoacid CoA-transferase: OXCT1 (103000632), LOC103016350 (103016350), OXCT2 (103019509).
* Acetoacetate => Acetoacetyl-CoA. ATP + Acetoacetate + CoA <=> AMP + Diphosphate + Acetoacetyl-CoA (R01357, EC 6.2.1.16). Catalysed by acetoacetyl-CoA synthetase: AACS (103004553).
* Butanoyl-CoA => Crotonoyl-CoA. Butanoyl-CoA + FAD <=> FADH2 + Crotonoyl-CoA (R01175, EC 1.3.8.1). Catalysed by butyryl-CoA dehydrogenase: ACADS (103010876).
* Butanoic acid => Butanoyl-CoA. ATP + Butanoic acid + CoA <=> AMP + Diphosphate + Butanoyl-CoA (R01176, EC 6.2.1.2). Catalysed by medium-chain acyl-CoA synthetase: ACSM3 (103017973), 103018256; medium-chain acyl-CoA ligase / lipoate-activating enzyme: LOC102997916 (102997916), LOC102999573 (102999573), 103005605, 103020396.
* Crotonoyl-CoA <=> (S)-3-Hydroxybutanoyl-CoA. (S)-3-Hydroxybutanoyl-CoA <=> Crotonoyl-CoA + H2O (R03026, EC 4.2.1.17). Catalysed by enoyl-CoA hydratase: ECHS1 (103020372); enoyl-CoA hydratase / 3-hydroxyacyl-CoA dehydrogenase / 3,2-trans-enoyl-CoA isomerase: EHHADH (102997304); enoyl-CoA hydratase / long-chain 3-hydroxyacyl-CoA dehydrogenase: HADHA (103001885).
* (S)-3-Hydroxybutanoyl-CoA <=> Acetoacetyl-CoA. (S)-3-Hydroxybutanoyl-CoA + NAD+ <=> Acetoacetyl-CoA + NADH + H+ (R01975, EC 1.1.1.35). Catalysed by 3-hydroxyacyl-CoA dehydrogenase: HADH (103020566); enoyl-CoA hydratase / 3-hydroxyacyl-CoA dehydrogenase / 3,2-trans-enoyl-CoA isomerase: EHHADH.
* 2-Oxoglutarate => 2-Hydroxyglutarate. 2-Hydroxyglutarate + FAD <=> 2-Oxoglutarate + FADH2 (R03534, EC 1.1.99.2). Catalysed by 2-hydroxyglutarate dehydrogenase: L2HGDH (103020579).

## Modules complete in this genome
* GABA (gamma-Aminobutyrate) shunt (M00027)
